L-methionine biosynthesis via salvage pathway in Ureibacillus acetophenoni

Class: Amino-acid biosynthesis. Proteins placed by automatic annotation (unreviewed entries).

Sub-pathway: S-methyl-5-thio-alpha-D-ribose 1-phosphate from S-methyl-5'-thioadenosine (hydrolase route)
Step 1 of 2: adenosylhomocysteine nucleosidase (EC 3.2.2.9); methylthioadenosine nucleosidase (EC 3.2.2.16). Genes: mtnN (SAMN05877842_102281, A0A285U364)
  S-methyl-5'-thioadenosine + H2O = 5-(methylsulfanyl)-D-ribose + adenine [RHEA:13617]
  S-adenosyl-L-homocysteine + H2O = S-(5-deoxy-D-ribos-5-yl)-L-homocysteine + adenine [RHEA:17805]
  5'-deoxyadenosine + H2O = 5-deoxy-D-ribose + adenine [RHEA:29859]
